One subsystem of Gut microbiome atlas model msp_1227c, a genome-scale metabolic model of Libanicoccus massiliensis (metagenomic species pangenome msp_1227c): 7 reactions.
The model file names no subsystems; reactions are grouped by the subsystem or pathway that their identifiers have in BiGG, VMH, KEGG or MetaCyc, so a group may be only a fragment of its pathway.

- NADH + H+ + Androstenedione => NAD + Testosterone in the cytosol. Testosterone:NAD+ oxidoreductase (EC 1.1.1.51, 1.1.1.63, 1.1.1.239), no gene assigned.
- NADH + H+ + Estrone => NAD + Estradiol in the cytosol. Estradiol-17beta:NAD+ 17-oxidoreductase (EC 1.1.1.51, 1.1.1.62), no gene assigned.
- NADPH + H+ + Estrone => NADP + Estradiol in the cytosol. Estradiol-17beta:NADP+ 17-oxidoreductase (EC 1.1.1.51, 1.1.1.62), no gene assigned.
- NADH + H+ + 16alpha-Hydroxyestrone => NAD + Estriol in the cytosol. Estriol:NAD+ 17-oxidoreductase (EC 1.1.1.62), no gene assigned.
- NADP + Estriol <=> NADPH + H+ + 16alpha-Hydroxyestrone in the cytosol. Estriol:NADP+ 17-oxidoreductase (EC 1.1.1.62), no gene assigned.
- NADH + H+ + 4-Androsten-11beta-ol-3,17-dione => NAD + 11beta-Hydroxytestosterone in the cytosol. 11beta,17beta-dihydroxy-4-androsten-3-one:NAD+ 17-oxidoreductase (EC 1.1.1.62), no gene assigned.
- NADP + 11beta-Hydroxytestosterone <=> NADPH + H+ + 4-Androsten-11beta-ol-3,17-dione in the cytosol. 11beta,17beta-dihydroxy-4-androsten-3-one:NADP+ 17-oxidoreductase (EC 1.1.1.62), no gene assigned.

Subsystem: Steroid hormone biosynthesis